Cationic antimicrobial peptide (CAMP) resistance - Spirosoma foliorum
KEGG pathway sfol01503
Organism: Spirosoma foliorum (Prokaryotes > Bacteria > Bacteroidota > Spirosoma)
The steps and any description are KEGG's general ones. This genome's genes are matched to them by orthology.
Class: Human Diseases > Drug resistance: antimicrobial

[Interactions and regulation (reference wiring, genes placed by orthology)]
* H3H32_01425 [acrA] group (H3H32_01425 [acrA], H3H32_07020 [acrA], H3H32_08650 [acrA], H3H32_10315 [acrA], H3H32_10380 [acrA], H3H32_12335 [acrA], H3H32_15230 [acrA], H3H32_17690 [acrA], H3H32_24695 [acrA], H3H32_25190 [acrA], H3H32_26845 [acrA], H3H32_29390 [acrA], H3H32_31555 [acrA], H3H32_34040 [acrA]) binds H3H32_07025 [acrB] group (H3H32_07025 [acrB], H3H32_08655 [acrB], H3H32_10320 [acrB], H3H32_10385 [acrB], H3H32_12330 [acrB], H3H32_15225 [acrB], H3H32_17695 [acrB], H3H32_24175 [acrB], H3H32_24700 [acrB], H3H32_25185 [acrB], H3H32_26850 [acrB], H3H32_29395 [acrB], H3H32_31545 [acrB], H3H32_34035 [acrB]).
* The complex of H3H32_01425 [acrA] group + H3H32_07025 [acrB] group binds H3H32_01415 [tolC] group (H3H32_01415 [tolC], H3H32_10310 [tolC], H3H32_11840 [tolC], H3H32_15235 [tolC], H3H32_15820 [tolC], H3H32_18925 [tolC], H3H32_20810 [tolC], H3H32_25075 [tolC], H3H32_25195 [tolC], H3H32_29400 [tolC], H3H32_30100 [tolC], H3H32_34060 [tolC], H3H32_36835 [tolC]).
* lpxA activates KDO2-lipid A.

[Genes]
* H3H32_24765: N-acetylmuramoyl-L-alanine amidase [K01448; EC 3.5.1.28]
* H3H32_28300: N-acetylmuramoyl-L-alanine amidase [K01448; EC 3.5.1.28]
* H3H32_18885: trypsin-like peptidase domain-containing protein [K04771; EC 3.4.21.107]
* H3H32_29565: Do family serine endopeptidase [K04771; EC 3.4.21.107]
* H3H32_29980: peptidylprolyl isomerase [K03767; EC 5.2.1.8]
* H3H32_01425: efflux RND transporter periplasmic adaptor subunit [K03585]
* H3H32_07020: efflux RND transporter periplasmic adaptor subunit [K03585]
* H3H32_08650: efflux RND transporter periplasmic adaptor subunit [K03585]
* H3H32_10315: efflux RND transporter periplasmic adaptor subunit [K03585]
* H3H32_10380: efflux RND transporter periplasmic adaptor subunit [K03585]
* H3H32_12335: efflux RND transporter periplasmic adaptor subunit [K03585]
* H3H32_15230: efflux RND transporter periplasmic adaptor subunit [K03585]
* H3H32_17690: efflux RND transporter periplasmic adaptor subunit [K03585]
* H3H32_24695: efflux RND transporter periplasmic adaptor subunit [K03585]
* H3H32_25190: efflux RND transporter periplasmic adaptor subunit [K03585]
* H3H32_26845: efflux RND transporter periplasmic adaptor subunit [K03585]
* H3H32_29390: efflux RND transporter periplasmic adaptor subunit [K03585]
* H3H32_31555: efflux RND transporter periplasmic adaptor subunit [K03585]
* H3H32_34040: efflux RND transporter periplasmic adaptor subunit [K03585]
* H3H32_07025: efflux RND transporter permease subunit [K18138]
* H3H32_08655: efflux RND transporter permease subunit [K18138]
* H3H32_10320: efflux RND transporter permease subunit [K18138]
* H3H32_10385: efflux RND transporter permease subunit [K18138]
* H3H32_12330: efflux RND transporter permease subunit [K18138]
* H3H32_15225: efflux RND transporter permease subunit [K18138]
* H3H32_17695: efflux RND transporter permease subunit [K18138]
* H3H32_24175: efflux RND transporter permease subunit [K18138]
* H3H32_24700: efflux RND transporter permease subunit [K18138]
* H3H32_25185: efflux RND transporter permease subunit [K18138]
* H3H32_26850: efflux RND transporter permease subunit [K18138]
* H3H32_29395: efflux RND transporter permease subunit [K18138]
* H3H32_31545: efflux RND transporter permease subunit [K18138]
* H3H32_34035: efflux RND transporter permease subunit [K18138]
* H3H32_01415: TolC family protein [K12340]
* H3H32_10310: TolC family protein [K12340]
* H3H32_11840: TolC family protein [K12340]
* H3H32_15235: TolC family protein [K12340]
* H3H32_15820: TolC family protein [K12340]
* H3H32_18925: TolC family protein [K12340]
* H3H32_20810: TolC family protein [K12340]
* H3H32_25075: TolC family protein [K12340]
* H3H32_25195: TolC family protein [K12340]
* H3H32_29400: TolC family protein [K12340]
* H3H32_30100: TolC family protein [K12340]
* H3H32_34060: TolC family protein [K12340]
* H3H32_36835: TolC family protein [K12340]
* lpxA (H3H32_23880): acyl-ACP--UDP-N-acetylglucosamine O-acyltransferase [K00677; EC 2.3.1.129]
